N-acetylneuraminate degradation in Victivallis lenta

Class: Amino-sugar metabolism. Proteins placed by automatic annotation (unreviewed entries).

Sub-pathway: D-fructose 6-phosphate from N-acetylneuraminate
Step 5 of 5: glucosamine-6-phosphate deaminase (EC 3.5.99.6). Genes: nagB (FYJ85_03185, A0A844G0D3)
  alpha-D-glucosamine 6-phosphate + H2O = beta-D-fructose 6-phosphate + NH4(+) [RHEA:12172]
